# Cagra.0820s0004 targets

Organism: Capsella grandiflora
Source: PlantRegMap
Method: promoter motif matches that lie in conserved elements or pass the FunTFBS conservation filter

Targets with a functional binding site (FunTFBS) (10):
Cagra.0053s0030, Cagra.0410s0009, Cagra.0484s0006, Cagra.0569s0014, Cagra.0569s0015, Cagra.1111s0033, Cagra.1150s0024, Cagra.1150s0026, Cagra.15822s0007, Cagra.6011s0016

Targets with a motif in a conserved element (40):
Cagra.0003s0026, Cagra.0083s0013, Cagra.0083s0014, Cagra.0086s0060, Cagra.0202s0059, Cagra.0248s0044, Cagra.0338s0011, Cagra.0448s0012, Cagra.0686s0027, Cagra.0686s0028, Cagra.0796s0027, Cagra.0897s0044, Cagra.1033s0013, Cagra.1033s0014, Cagra.11327s0005, Cagra.1226s0094, Cagra.1261s0024, Cagra.1361s0060, Cagra.1508s0079, Cagra.1517s0016, Cagra.1629s0021, Cagra.1629s0022, Cagra.1655s0030, Cagra.1696s0047, Cagra.1777s0033,
Cagra.1838s0045, Cagra.1957s0009, Cagra.2261s0012, Cagra.2281s0017, Cagra.2310s0015, Cagra.2519s0053, Cagra.2636s0019, Cagra.3501s0073, Cagra.4085s0002, Cagra.4190s0009, Cagra.4586s0009, Cagra.5414s0025, Cagra.6160s0026, Cagra.6692s0007, Cagra.6942s0036
